Pathway: Galactose metabolism - Micromonas pusilla
KEGG pathway mpp00052
Organism: Micromonas pusilla (Eukaryotes > Plants > Green algae > Mamiellophyceae)
The steps and any description are KEGG's general ones. This genome's genes are matched to them by orthology.
Class: Metabolism > Carbohydrate metabolism

UDP-Galf biosynthesis, UDP-Glc => UDP-Galf (module M01004, complete in this genome)
1) UDP-glucose <=> UDP-alpha-D-galactose (R00291, EC 5.1.3.2). Catalysed by UDP-glucose 4-epimerase: MICPUCDRAFT_39596.
2) UDP-alpha-D-galactose <=> UDP-alpha-D-galactofuranose (R00505, EC 5.4.99.9). Catalysed by UDP-galactopyranose mutase: JGI:MicpuC2_35976 (MICPUCDRAFT_35976), JGI:MicpuC2_53906 (MICPUCDRAFT_53906).

Further reactions
* D-Galactose <=> alpha-D-Galactose (R10619, EC 5.1.3.3). Catalysed by aldose 1-epimerase: MICPUCDRAFT_18425.
* D-Tagatose 6-phosphate <=> D-Tagatose 1,6-bisphosphate. D-Tagatose 6-phosphate + ATP <=> D-Tagatose 1,6-bisphosphate + ADP (R03236, EC 2.7.1.11). Catalysed by 6-phosphofructokinase 1: MICPUCDRAFT_23815, PFK (MICPUCDRAFT_53485).
* D-Tagatose 6-phosphate <=> D-Tagatose 1,6-bisphosphate. CTP + D-Tagatose 6-phosphate <=> CDP + D-Tagatose 1,6-bisphosphate (R03237, EC 2.7.1.11). Catalysed by 6-phosphofructokinase 1: MICPUCDRAFT_23815, PFK.
* D-Tagatose 6-phosphate <=> D-Tagatose 1,6-bisphosphate. UTP + D-Tagatose 6-phosphate <=> UDP + D-Tagatose 1,6-bisphosphate (R03238, EC 2.7.1.11). Catalysed by 6-phosphofructokinase 1: MICPUCDRAFT_23815, PFK.
* D-Tagatose 6-phosphate <=> D-Tagatose 1,6-bisphosphate. ITP + D-Tagatose 6-phosphate <=> IDP + D-Tagatose 1,6-bisphosphate (R03239, EC 2.7.1.11). Catalysed by 6-phosphofructokinase 1: MICPUCDRAFT_23815, PFK.
* alpha-D-Galactose 1-phosphate <=> UDP-alpha-D-galactose. UTP + alpha-D-Galactose 1-phosphate <=> Diphosphate + UDP-alpha-D-galactose (R00502, EC 2.7.7.64). Catalysed by UDP-sugar pyrophosphorylase: MICPUCDRAFT_60817.
* Lactose => alpha-D-Glucose + D-Galactose. Lactose + H2O <=> alpha-D-Glucose + D-Galactose (R01678, EC 3.2.1.23). Catalysed by beta-galactosidase: JGI:MicpuC2_70834 (MICPUCDRAFT_70834).
* alpha-D-Glucose <=> alpha-D-Glucose 6-phosphate. ATP + alpha-D-Glucose <=> ADP + alpha-D-Glucose 6-phosphate (R01786, EC 2.7.1.2). Catalysed by glucokinase: MICPUCDRAFT_25964.
* Galactan => D-Galactose. Galactan + H2O <=> D-Galactose + Galactan (R01105, EC 3.2.1.23). Catalysed by beta-galactosidase: JGI:MicpuC2_70834.
* Sucrose + alpha-D-Galactosyl-(1->3)-1D-myo-inositol => Raffinose. alpha-D-Galactosyl-(1->3)-1D-myo-inositol + Sucrose <=> myo-Inositol + Raffinose (R02411, EC 2.4.1.82). Catalysed by raffinose synthase: MICPUCDRAFT_51844.
* D-Glucose 1-phosphate <=> UDP-glucose. UTP + D-Glucose 1-phosphate <=> Diphosphate + UDP-glucose (R00289, EC 2.7.7.64). Catalysed by UDP-sugar pyrophosphorylase: MICPUCDRAFT_60817.
* D-Glucose 1-phosphate <=> alpha-D-Glucose 6-phosphate (R00959, EC 5.4.2.2). Catalysed by phosphoglucomutase: PGM1 (MICPUCDRAFT_70805).

Modules complete in this genome
* UDP-Galf biosynthesis, UDP-Glc => UDP-Galf (M01004)
